Lipid-A-precursor biosynthesis

Organism: Solanum tuberosum
Source: Plant Reactome R-STU-1119323

Inferred computationally, by protein orthology, from the curated rice pathway; names of forms and residue numbers follow that pathway's proteins.

Parent pathway: Fatty acid and lipid metabolism

Steps:

Step 1: Lipid-A-disaccharide synthase
2,3-bis(3-hydroxymyristoyl)-beta-D-glucosaminyl 1-phosphate + UDP-2,3-bis(3-hydroxymyristoyl)glucosamine => lipid A disaccharide + UDP
Location: cytosol
Catalyst: LOC102585460, lipid-A-disaccharide synthase activity (EC 2.4.1.182)
Where:
  2,3-bis(3-hydroxymyristoyl)-beta-D-glucosaminyl 1-phosphate = lipid X
  UDP-2,3-bis(3-hydroxymyristoyl)glucosamine = UDP-2,3-bis(3-hydroxytetradecanoyl)-D-glucosamine
  lipid A disaccharide = 2,3,2',3'-tetrakis(3-hydroxytetradecanoyl)-alpha-D-glucosaminyl-1,6-beta-D-glucosamine 1-phosphate

Genes (1): LOC102585460